fructose 2,6-bisphosphate biosynthesis

Organism: Beta vulgaris subsp. vulgaris
Source: SugarbeetCyc enzyme list, placed on PMN pathways by enzyme name (computationally predicted pathway/genome database)

Identifier: PWY66-423
Pathway class: Metabolic Regulator Biosynthesis
Evidence in the reference record: computational

Summary (from the reference record of this pathway):
General Background Fructose-2,6-bisphosphate is a potent allosteric regulator with dual simultaneous functions. It is an activator of phosphofructokinase and an inhibitor of fructose-1,6-bisphosphatase, the key rate-limiting enzymes of glycolysis and gluconeogenesis, respectively [PMID 1657152, 8393580, 7574501]. In plants β-D-fructose 2,6-bisphosphate is a key regulator of primary carbohydrate metabolism in photosynthetic tissues [PMID 10899575]. An increased concentration of intracellular β-D-fructose 2,6-bisphosphate increases glycolytic flux, while at low concentrations of the metabolite, there is a net increase in gluconeogenic flux [PMID 12379646]. The metabolic role of β-D-fructose 2,6-bisphosphate has great potential for therapeutic intervention in type II diabetes [PMID 11165514]. About this Pathway Mammals and plants have bifunctional 6-phosphofructo-2-kinase/fructose-2,6-bisphosphatases (PFK/FBPases) that catalyze both the synthesis and degradation of β-D-fructose 2,6-bisphosphate due to two independent catalytic domains in a single polypeptide chain. The kinase domain is localized within the amino-terminal part of the enzyme, and the bisphosphatase domain is in the carboxy-terminal region [PMID 16839880].TIGAR, a novel p53-inducible protein, only catalyzes the dephosphorylation of β-D-fructose 2,6-bisphosphate. In fungi two different enzymes catalyze the two functions. It has been suggested that the primary role of the enzyme is protection against oxidative stress [PMID 16839880]. It increases flux through gluconeogenesis, which increases the isomerization of β-D-fructofuranose 6-phosphate to D-glucopyranose 6-phosphate. The latter metabolite is diverted into the pentose phosphate pathway resulting in the generation of NADPH required for glutathione-peroxide redox reactions and glutathione-glutaredoxin redox reactions and production of glutathione, an important anti-oxidant.

Steps:
1. H2O + β-D-fructose 2,6-bisphosphate => phosphate + β-D-fructofuranose 6-phosphate (EC 3.1.3.46; 3.1.3.46-RXN)
   enzyme: fructose-2,6-bisphosphatase, encoded by BV9_207270_NQDX
   follows step 2
2. β-D-fructofuranose 6-phosphate + ATP => H+ + β-D-fructose 2,6-bisphosphate + ADP (EC 2.7.1.105; 6-PHOSPHOFRUCTO-2-KINASE-RXN)
   enzyme: fructose-6P, 2 kinase, encoded by BV9_207270_NQDX

Genes (1): BV9_207270_NQDX
